MapMan bin: Protein modification > phosphorylation > protein aspartate phosphatase superfamily > FCP phosphatase families
Species: Anthoceros agrestis
Database: MapMan bin assignment (PLAZA 5.0)
Identifier: 18.4.26.1
Parent bin: Protein modification > phosphorylation > protein aspartate phosphatase superfamily
Child terms with annotated genes: Protein modification > phosphorylation > protein aspartate phosphatase superfamily > FCP phosphatase families > subcluster E phosphatase (1); Protein modification > phosphorylation > protein aspartate phosphatase superfamily > FCP phosphatase families > subcluster G phosphatase (1); Protein modification > phosphorylation > protein aspartate phosphatase superfamily > FCP phosphatase families > subcluster H/CPL1-2 phosphatase (3); Protein modification > phosphorylation > protein aspartate phosphatase superfamily > FCP phosphatase families > subcluster H/CPL3-4 phosphatase (12); Protein modification > phosphorylation > protein aspartate phosphatase superfamily > FCP phosphatase families > subcluster I phosphatase (2); Protein modification > phosphorylation > protein aspartate phosphatase superfamily > FCP phosphatase families > subcluster J phosphatase (1)

Protein modification > phosphorylation > protein aspartate phosphatase superfamily > FCP phosphatase families > subcluster E phosphatase (1):
AagrBONN_evm.TU.Sc2ySwM_368.3195

Protein modification > phosphorylation > protein aspartate phosphatase superfamily > FCP phosphatase families > subcluster G phosphatase (1):
- AagrBONN_evm.TU.Sc2ySwM_344.3649

Protein modification > phosphorylation > protein aspartate phosphatase superfamily > FCP phosphatase families > subcluster H/CPL1-2 phosphatase (3):
- AagrBONN_evm.TU.Sc2ySwM_228.5787
- AagrBONN_evm.TU.Sc2ySwM_362.2934
- AagrBONN_evm.TU.Sc2ySwM_228.5788

Protein modification > phosphorylation > protein aspartate phosphatase superfamily > FCP phosphatase families > subcluster H/CPL3-4 phosphatase (12):
AagrBONN_evm.TU.Sc2ySwM_117.2948 AagrBONN_evm.TU.Sc2ySwM_117.53__53__54 AagrBONN_evm.TU.Sc2ySwM_138.2 AagrBONN_evm.TU.Sc2ySwM_226.1 AagrBONN_evm.TU.Sc2ySwM_240.2 AagrBONN_evm.TU.Sc2ySwM_241.1 AagrBONN_evm.TU.Sc2ySwM_296.2 AagrBONN_evm.TU.Sc2ySwM_306.1 AagrBONN_evm.TU.Sc2ySwM_306.3 AagrBONN_evm.TU.Sc2ySwM_306.9 AagrBONN_evm.TU.Sc2ySwM_362.2239 AagrBONN_evm.TU.Sc2ySwM_362.2244

Protein modification > phosphorylation > protein aspartate phosphatase superfamily > FCP phosphatase families > subcluster I phosphatase (2):
- AagrBONN_evm.TU.Sc2ySwM_344.4541
- AagrBONN_evm.TU.Sc2ySwM_362.1138

Protein modification > phosphorylation > protein aspartate phosphatase superfamily > FCP phosphatase families > subcluster J phosphatase (1):
- AagrBONN_evm.TU.Sc2ySwM_368.1617
